MapMan bin: Lipid metabolism > lipid degradation > fatty acid degradation > glyoxylate cycle > citrate synthase
Species: Zostera marina
Database: MapMan bin assignment (PLAZA 5.0)
Identifier: 5.7.3.6.1
Parent bin: Lipid metabolism > lipid degradation > fatty acid degradation > glyoxylate cycle

Genes assigned to this bin (1):
- Zosma01g23350
